Mismatch repair - Arthrobacter alpinus A3
KEGG pathway arw03430
Organism: Arthrobacter alpinus A3 (Prokaryotes > Bacteria > Actinomycetota > Arthrobacter)
Genes are placed on KEGG's reference pathway by orthology. The organism may not use every step.
Class: Genetic Information Processing > Replication and repair

Genes
- MB46_01070: ATP-dependent DNA helicase PcrA [K03657; EC 5.6.2.4]
- MB46_11970: ATP-dependent DNA helicase [K03657; EC 5.6.2.4]
- MB46_11985: DNA helicase UvrD [K03657; EC 5.6.2.4]
- MB46_12665: exodeoxyribonuclease VII large subunit [K03601; EC 3.1.11.6]
- MB46_12670: exodeoxyribonuclease VII small subunit [K03602; EC 3.1.11.6]
- MB46_19275: single-stranded DNA-binding protein [K03111]
- MB46_16300: single-stranded DNA-binding protein [K03111]
- MB46_09150: hypothetical protein [K03111]
- MB46_19600: hypothetical protein [K03111]
- MB46_08185: DNA polymerase III subunit alpha [K02337; EC 2.7.7.7]
- MB46_16105: DNA polymerase III subunit beta [K02338; EC 2.7.7.7]
- MB46_14680: hypothetical protein [K02343; EC 2.7.7.7]
- MB46_04575: DNA polymerase III subunit delta [K02340; EC 2.7.7.7]
- MB46_19010: DNA polymerase III subunit delta' [K02341; EC 2.7.7.7]
- MB46_09440: hypothetical protein [K02342; EC 2.7.7.7]
- MB46_12000: DNA polymerase III subunit epsilon [K02342; EC 2.7.7.7]
- MB46_10690: exonuclease [K02342; EC 2.7.7.7]
- MB46_02970: DNA ligase (NAD(+)) LigA [K01972; EC 6.5.1.2]
